Heme O biosynthesis in Sphingomonas sabuli

Class: Porphyrin-containing compound metabolism. Proteins placed by automatic annotation (unreviewed entries).

Sub-pathway: heme O from protoheme
Step 1 of 1: heme o synthase (EC 2.5.1.141). Genes: ctaB (H8M03_07170, A0A7G9KZP2)
  heme b + (2E,6E)-farnesyl diphosphate + H2O = Fe(II)-heme o + diphosphate [RHEA:28070]
